A KEGG organism pathway
Organism: Kitasatospora purpeofusca (Prokaryotes > Bacteria > Actinomycetota > Kitasatospora)
The steps and any description are KEGG's general ones. This genome's genes are matched to them by orthology.
Only part of this genome's gene assignments is listed here.

## Reaction sequence 1
(1) Pyruvate + Thiamin diphosphate => 2-(alpha-Hydroxyethyl)thiamine diphosphate. Pyruvate + Thiamin diphosphate <=> 2-(alpha-Hydroxyethyl)thiamine diphosphate + CO2 (R00014, EC 1.2.4.1). Catalysed by pyruvate dehydrogenase E1 component: aceE (ACFCLZ_12715).
(2) 2-(alpha-Hydroxyethyl)thiamine diphosphate + Enzyme N6-(lipoyl)lysine <=> [Dihydrolipoyllysine-residue acetyltransferase] S-acetyldihydrolipoyllysine + Thiamin diphosphate (R03270, EC 1.2.4.1). Catalysed by pyruvate dehydrogenase E1 component: aceE.
(3) [Dihydrolipoyllysine-residue acetyltransferase] S-acetyldihydrolipoyllysine => Acetyl-CoA + Enzyme N6-(dihydrolipoyl)lysine. Acetyl-CoA + Enzyme N6-(dihydrolipoyl)lysine <=> CoA + [Dihydrolipoyllysine-residue acetyltransferase] S-acetyldihydrolipoyllysine (R02569, EC 2.3.1.12). Catalysed by pyruvate dehydrogenase E2 component (dihydrolipoyllysine-residue acetyltransferase): sucB (ACFCLZ_11685).
- Alternative to steps 1-3: Pyruvate => Acetyl-CoA. Pyruvate + CoA + NAD+ <=> Acetyl-CoA + CO2 + NADH + H+ (R00209, EC 1.2.1.104). Catalysed by pyruvate dehydrogenase E1 component: aceE; dihydrolipoyl dehydrogenase: lpdA (ACFCLZ_02920), lpdA (ACFCLZ_11680); pyruvate dehydrogenase E2 component (dihydrolipoyllysine-residue acetyltransferase): sucB.
(4) Enzyme N6-(dihydrolipoyl)lysine <=> Enzyme N6-(lipoyl)lysine. Enzyme N6-(dihydrolipoyl)lysine + NAD+ <=> Enzyme N6-(lipoyl)lysine + NADH + H+ (R07618, EC 1.8.1.4). Catalysed by dihydrolipoyl dehydrogenase: lpdA.

## Reaction sequence 2
(1) Octanoyl-[acp] => [Lipoyl-carrier protein E2]-N6-octanoyl-L-lysine. Octanoyl-[acp] + Lipoyl-carrier protein E2 <=> [Lipoyl-carrier protein E2]-N6-octanoyl-L-lysine + Acyl-carrier protein (R12427, EC 2.3.1.181). Catalysed by lipoyl(octanoyl) transferase: lipB (ACFCLZ_11745).
(2) [Lipoyl-carrier protein E2]-N6-octanoyl-L-lysine => Enzyme N6-(dihydrolipoyl)lysine. [Lipoyl-carrier protein E2]-N6-octanoyl-L-lysine + [Fe-S] cluster scaffold protein carrying a [4Fe-4S]2+ cluster + 2 S-Adenosyl-L-methionine + 2 Reduced [2Fe-2S] ferredoxin + 8 H+ <=> Enzyme N6-(dihydrolipoyl)lysine + [Fe-S] cluster scaffold protein + 2 Hydrogen sulfide + 4 Fe2+ + 2 L-Methionine + 2 5'-Deoxyadenosine + 2 Oxidized [2Fe-2S] ferredoxin (R12423, EC 2.8.1.8). Catalysed by lipoyl synthase: lipA (ACFCLZ_11750).
(3) From the substrate of step 1: Octanoyl-[acp] => [Glycine cleavage system H]-N6-octanoyl-L-lysine. Octanoyl-[acp] + Glycine cleavage system H <=> [Glycine cleavage system H]-N6-octanoyl-L-lysine + Acyl-carrier protein (R12428, EC 2.3.1.181). Catalysed by lipoyl(octanoyl) transferase: lipB.
(4) [Glycine cleavage system H]-N6-octanoyl-L-lysine => Dihydrolipoylprotein. [Glycine cleavage system H]-N6-octanoyl-L-lysine + [Fe-S] cluster scaffold protein carrying a [4Fe-4S]2+ cluster + 2 S-Adenosyl-L-methionine + 2 Reduced [2Fe-2S] ferredoxin + 8 H+ <=> Dihydrolipoylprotein + [Fe-S] cluster scaffold protein + 2 Hydrogen sulfide + 4 Fe2+ + 2 L-Methionine + 2 5'-Deoxyadenosine + 2 Oxidized [2Fe-2S] ferredoxin (R12424, EC 2.8.1.8). Catalysed by lipoyl synthase: lipA.

## Reaction sequence 3
(1) Glycine + Lipoylprotein <=> [Protein]-S8-aminomethyldihydrolipoyllysine + CO2 (R03425, EC 1.4.4.2). Catalysed by glycine cleavage system P protein (glycine dehydrogenase): gcvP (ACFCLZ_32550); glycine cleavage system P protein (glycine dehydrogenase) subunit 1: gcvPA (ACFCLZ_05860).
(2) [Protein]-S8-aminomethyldihydrolipoyllysine + Tetrahydrofolate <=> Dihydrolipoylprotein + 5,10-Methylenetetrahydrofolate + Ammonia (R04125, EC 2.1.2.10). Catalysed by glycine cleavage system T protein (aminomethyltransferase): gcvT (ACFCLZ_14675).
(3) Dihydrolipoylprotein <=> Lipoylprotein. Dihydrolipoylprotein + NAD+ <=> Lipoylprotein + NADH + H+ (R03815, EC 1.8.1.4). Catalysed by dihydrolipoyl dehydrogenase: lpdA.
(4) From the substrate of step 2: Glycine + Tetrahydrofolate => Ammonia + 5,10-Methylenetetrahydrofolate. Glycine + Tetrahydrofolate + NAD+ <=> 5,10-Methylenetetrahydrofolate + Ammonia + CO2 + NADH + H+ (R01221, EC 1.4.1.27). Catalysed by glycine cleavage system P protein (glycine dehydrogenase): gcvP; glycine cleavage system P protein (glycine dehydrogenase) subunit 1: gcvPA; dihydrolipoyl dehydrogenase: lpdA; glycine cleavage system T protein (aminomethyltransferase): gcvT; glycine cleavage system H protein: gcvH (ACFCLZ_14680).

## Further reactions
- Links Enzyme N6-(dihydrolipoyl)lysine + 2-Methylpropanoyl-CoA and [Dihydrolipoyllysine-residue (2-methylpropanoyl)transferase] S-(2-methylpropanoyl)dihydrolipoyllysine. 2-Methylpropanoyl-CoA + Enzyme N6-(dihydrolipoyl)lysine <=> CoA + [Dihydrolipoyllysine-residue (2-methylpropanoyl)transferase] S-(2-methylpropanoyl)dihydrolipoyllysine (R02662, EC 2.3.1.168). Catalysed by 2-oxoisovalerate dehydrogenase E2 component (dihydrolipoyl transacylase): ACFCLZ_19110.
- Links Enzyme N6-(dihydrolipoyl)lysine + (S)-2-Methylbutanoyl-CoA and [Dihydrolipoyllysine-residue (2-methylpropanoyl)transferase] S-(2-methylbutanoyl)dihydrolipoyllysine. (S)-2-Methylbutanoyl-CoA + Enzyme N6-(dihydrolipoyl)lysine <=> CoA + [Dihydrolipoyllysine-residue (2-methylpropanoyl)transferase] S-(2-methylbutanoyl)dihydrolipoyllysine (R03174, EC 2.3.1.168). Catalysed by 2-oxoisovalerate dehydrogenase E2 component (dihydrolipoyl transacylase): ACFCLZ_19110.
- Links Enzyme N6-(dihydrolipoyl)lysine + 3-Methylbutanoyl-CoA and [Dihydrolipoyllysine-residue (2-methylpropanoyl)transferase] S-(3-methylbutanoyl)dihydrolipoyllysine. 3-Methylbutanoyl-CoA + Enzyme N6-(dihydrolipoyl)lysine <=> CoA + [Dihydrolipoyllysine-residue (2-methylpropanoyl)transferase] S-(3-methylbutanoyl)dihydrolipoyllysine (R04097, EC 2.3.1.168). Catalysed by 2-oxoisovalerate dehydrogenase E2 component (dihydrolipoyl transacylase): ACFCLZ_19110.
- Links Thiamin diphosphate + 3-Methyl-2-oxobutanoic acid and 2-Methyl-1-hydroxypropyl-ThPP. 3-Methyl-2-oxobutanoic acid + Thiamin diphosphate <=> 2-Methyl-1-hydroxypropyl-ThPP + CO2 (R07599, EC 1.2.4.4). Catalysed by 2-oxoisovalerate dehydrogenase E1 component subunit alpha: pdhA (ACFCLZ_19120), pdhA (ACFCLZ_19625); 2-oxoisovalerate dehydrogenase E1 component subunit beta: ACFCLZ_19115.
- Links 2-Methyl-1-hydroxypropyl-ThPP + Enzyme N6-(lipoyl)lysine and Thiamin diphosphate + [Dihydrolipoyllysine-residue (2-methylpropanoyl)transferase] S-(2-methylpropanoyl)dihydrolipoyllysine. 2-Methyl-1-hydroxypropyl-ThPP + Enzyme N6-(lipoyl)lysine <=> [Dihydrolipoyllysine-residue (2-methylpropanoyl)transferase] S-(2-methylpropanoyl)dihydrolipoyllysine + Thiamin diphosphate (R07600, EC 1.2.4.4). Catalysed by 2-oxoisovalerate dehydrogenase E1 component subunit alpha: pdhA; 2-oxoisovalerate dehydrogenase E1 component subunit beta: ACFCLZ_19115.
- Links Thiamin diphosphate + 4-Methyl-2-oxopentanoate and 3-Methyl-1-hydroxybutyl-ThPP. 4-Methyl-2-oxopentanoate + Thiamin diphosphate <=> 3-Methyl-1-hydroxybutyl-ThPP + CO2 (R07601, EC 1.2.4.4). Catalysed by 2-oxoisovalerate dehydrogenase E1 component subunit alpha: pdhA; 2-oxoisovalerate dehydrogenase E1 component subunit beta: ACFCLZ_19115.
- Links 3-Methyl-1-hydroxybutyl-ThPP + Enzyme N6-(lipoyl)lysine and Thiamin diphosphate + [Dihydrolipoyllysine-residue (2-methylpropanoyl)transferase] S-(3-methylbutanoyl)dihydrolipoyllysine. 3-Methyl-1-hydroxybutyl-ThPP + Enzyme N6-(lipoyl)lysine <=> [Dihydrolipoyllysine-residue (2-methylpropanoyl)transferase] S-(3-methylbutanoyl)dihydrolipoyllysine + Thiamin diphosphate (R07602, EC 1.2.4.4). Catalysed by 2-oxoisovalerate dehydrogenase E1 component subunit alpha: pdhA; 2-oxoisovalerate dehydrogenase E1 component subunit beta: ACFCLZ_19115.
- Links Thiamin diphosphate + (S)-3-Methyl-2-oxopentanoic acid and 2-Methyl-1-hydroxybutyl-ThPP. (S)-3-Methyl-2-oxopentanoic acid + Thiamin diphosphate <=> 2-Methyl-1-hydroxybutyl-ThPP + CO2 (R07603, EC 1.2.4.4). Catalysed by 2-oxoisovalerate dehydrogenase E1 component subunit alpha: pdhA; 2-oxoisovalerate dehydrogenase E1 component subunit beta: ACFCLZ_19115.
- Links 2-Methyl-1-hydroxybutyl-ThPP + Enzyme N6-(lipoyl)lysine and Thiamin diphosphate + [Dihydrolipoyllysine-residue (2-methylpropanoyl)transferase] S-(2-methylbutanoyl)dihydrolipoyllysine. 2-Methyl-1-hydroxybutyl-ThPP + Enzyme N6-(lipoyl)lysine <=> [Dihydrolipoyllysine-residue (2-methylpropanoyl)transferase] S-(2-methylbutanoyl)dihydrolipoyllysine + Thiamin diphosphate (R07604, EC 1.2.4.4). Catalysed by 2-oxoisovalerate dehydrogenase E1 component subunit alpha: pdhA; 2-oxoisovalerate dehydrogenase E1 component subunit beta: ACFCLZ_19115.

Name of this pathway: Lipoic acid metabolism - Kitasatospora purpeofusca
KEGG pathway kpur00785
Class: Metabolism > Metabolism of cofactors and vitamins

## Modules complete in this genome
- Glycine cleavage system (M00621)
- Pyruvate oxidation, pyruvate => acetyl-CoA (M00307)
- Lipoic acid biosynthesis, plants and bacteria, octanoyl-ACP => dihydrolipoyl-E2/H (M00881)
